Organism: Zostera marina
Source: MapMan bin assignment (PLAZA 5.0)

Phosphoglucan phosphatase (1):
Zosma05g26330

MapMan bin: Carbohydrate metabolism > starch metabolism > degradation > dephosphorylation
Identifier: 3.2.3.2
Parent bin: Carbohydrate metabolism > starch metabolism > degradation
Child terms with annotated genes: Carbohydrate metabolism > starch metabolism > degradation > dephosphorylation > phosphoglucan phosphatase (SEX4) (1)
